AGORA2 Burkholderia cepacia LO6: Lysine metabolism
Organism: Burkholderia cepacia LO6
15 reactions and 6 genes.

1. 2-Aminoadipate Transaminase, Irreversible (AATAi), EC 2.6.1.39
   L-2-aminoadipate(1-) + 2-Oxoglutarate <=> 2-oxoadipate(2-) + L-glutamate  (cytosol)
   Genes: Burkholderia_cepacia_LO6__.RAST.CDS.2048
   MetaNetX MNXR30562

2. 5-aminopentanoate:2-oxoglutarate aminotransferase (APTNAT), EC 2.6.1.48
   5-Aminopentanoate + 2-Oxoglutarate <=> L-glutamate + 5-Oxopentanoate  (cytosol)
   MetaNetX MNXR30727

3. glutarate-semialdehyde:NAD+ oxidoreductase (OXPTNDH), EC 1.2.1.20
   H2O + NAD+ + 5-Oxopentanoate <=> Glutarate + 2 H+ + NADH  (cytosol)
   MetaNetX MNXR4009

4. glutaryl-CoA synthetase (GLCOAS), EC 6.2.1.6
   ATP + CoA + Glutarate => ADP + glutaryl-CoA(5-) + phosphate  (cytosol)

5. dihydrodipicolinate synthase (DHDPS), EC 4.3.3.7
   L-Aspartate 4-semialdehyde + Pyruvate => 2,3-Dihydrodipicolinate + 2 H2O + H+  (cytosol)
   MetaNetX MNXR1557

6. Dihydrodipicolinate reductase (NADPH), reversible (DHDPRyr), EC 1.3.1.26
   2,3-Dihydrodipicolinate + H+ + NADPH <=> NADP+ + 2,3,4,5-Tetrahydrodipicolinate  (cytosol)

7. 2,3,4,5-Tetrahydrodipicolinate conversion to L-2-Amino-6-oxopimelate (spontaneous) (L2A6OD2s)
   H2O + H+ + 2,3,4,5-Tetrahydrodipicolinate => L-2-Amino-6-oxopimelate  (cytosol)

8. L-2-Amino-6-oxopimelate conversion to 2,3,4,5-Tetrahydrodipicolinate (spontaneous) (L2A6ODs)
   L-2-Amino-6-oxopimelate => H2O + H+ + 2,3,4,5-Tetrahydrodipicolinate  (cytosol)
   MetaNetX MNXR15641

9. tetrahydrodipicolinate succinylase (THDPS), EC 2.3.1.117
   H2O + Succinyl-CoA + 2,3,4,5-Tetrahydrodipicolinate => CoA + N-Succinyl-2-L-amino-6-oxoheptanedioate  (cytosol)
   Genes: Burkholderia_cepacia_LO6__.RAST.CDS.2378
   MetaNetX MNXR5036

10. succinyl-diaminopimelate desuccinylase (SDPDS), EC 3.5.1.18
   H2O + N-Succinyl-LL-2,6-diaminoheptanedioate => LL-2,6-Diaminoheptanedioate + Succinate  (cytosol)
   Genes: Burkholderia_cepacia_LO6__.RAST.CDS.2376
   MetaNetX MNXR4792

11. diaminopimelate epimerase (DAPE), EC 5.1.1.7
   LL-2,6-Diaminoheptanedioate <=> meso-2,6-Diaminoheptanedioate  (cytosol)
   Genes: Burkholderia_cepacia_LO6__.RAST.CDS.1237
   MetaNetX MNXR1432

12. diaminopimelate decarboxylase (DAPDC), EC 4.1.1.20
   meso-2,6-Diaminoheptanedioate + H+ => CO2 + L-lysine  (cytosol)
   Genes: Burkholderia_cepacia_LO6__.RAST.CDS.6146
   MetaNetX MNXR1430

13. lysine decarboxylase (LYSDC), EC 4.1.1.18
   H+ + L-lysine => 1,5-Diaminopentane + CO2  (cytosol)
   Genes: Burkholderia_cepacia_LO6__.RAST.CDS.1927
   MetaNetX MNXR3346

14. Cadaverine aminotranferase (DAPAT)
   1,5-Diaminopentane + 2-Oxoglutarate => L-glutamate + H2O + H+ + Piperideine  (cytosol)

15. Piperideine dehydrogenase (PPRDNDH), EC 1.5.1
   2 H2O + NAD+ + Piperideine => 5-Aminopentanoate + H+ + NADH  (cytosol)